Oxidative phosphorylation - Mucilaginibacter tundrae
KEGG pathway mtud00190
Organism: Mucilaginibacter tundrae (Prokaryotes > Bacteria > Bacteroidota > Mucilaginibacter)
Genes are placed on KEGG's reference pathway by orthology. The organism may not use every step.
Only part of this genome's gene assignments is listed here.
Class: Metabolism > Energy metabolism

Reactions:
* Ubiquinone + NADH + H+ => Ubiquinol + NAD+. Ubiquinone + NADH + H+ + 4 H+ <=> Ubiquinol + NAD+ + 4 H+ (R11945, EC 7.1.1.2). Catalysed by NADH-quinone oxidoreductase subunit F: nuoF (HDF19_02340); NADH-quinone oxidoreductase subunit H: nuoH (HDF19_02330).

Other genes on the map:
* atpA (HDF19_21640): F-type H+/Na+-transporting ATPase subunit alpha [K02111; EC 7.1.2.2, 7.2.2.1]
* atpD (HDF19_08000): F-type H+/Na+-transporting ATPase subunit beta [K02112; EC 7.1.2.2, 7.2.2.1]
* atpG (HDF19_21645): F-type H+-transporting ATPase subunit gamma [K02115]
